# Cotl1
Organism: Mus musculus (translated from human by orthology)
Identifier: Q9CQI6
Protein name: Coactosin-like protein

Regulation collected from pathway and interaction resources:
- Ar (Androgen receptor) regulates transcription of Cotl1 [HTRIdb; PMID 20610535]
- Foxp3 (Forkhead box protein P3) regulates transcription of Cotl1 [HTRIdb; PMID 20554955]
- Binding partners, no direction known: Acta1 [HINT, HPRD; PMID 11297527, 11583571]; Alox5 [BioGRID, DIP, HINT, HPRD, InnateDB, IntAct, Lit-BM-17, SPIKE; PMID 16924104, 19579006, 19807693, 25034252, 10051563, 11297527, 17145710]